# Chloroalkane and chloroalkene degradation - Tissierella sp. MB52-C2
KEGG pathway tiz00625
Organism: Tissierella sp. MB52-C2 (Prokaryotes > Bacteria > other Bacillota > Tissierella)
Derived from the reference map by orthology, which does not show that the pathway is active here.
Class: Metabolism > Xenobiotics biodegradation and metabolism

Reactions:
* Chloroacetaldehyde => Chloroacetic acid. Chloroacetaldehyde + NAD+ + H2O <=> Chloroacetic acid + NADH + H+ (R05286, EC 1.2.1.3). Catalysed by aldehyde dehydrogenase (NAD+): RBU61_00395.
* trans-3-Chloro-2-propene-1-ol => trans-3-Chloroallyl aldehyde. trans-3-Chloro-2-propene-1-ol + NAD+ <=> trans-3-Chloroallyl aldehyde + NADH + H+ (R05233, EC 1.1.1.1). Catalysed by acetaldehyde dehydrogenase / alcohol dehydrogenase: adhE (RBU61_04000).
* trans-3-Chloroallyl aldehyde => trans-3-Chloroacrylic acid. trans-3-Chloroallyl aldehyde + H2O <=> trans-3-Chloroacrylic acid + 2 H+ (R05237, EC 1.2.1.3). Catalysed by aldehyde dehydrogenase (NAD+): RBU61_00395.
* cis-3-Chloro-2-propene-1-ol => cis-3-Chloroallyl aldehyde. cis-3-Chloro-2-propene-1-ol + NAD+ <=> cis-3-Chloroallyl aldehyde + NADH + H+ (R05234, EC 1.1.1.1). Catalysed by acetaldehyde dehydrogenase / alcohol dehydrogenase: adhE.
* cis-3-Chloroallyl aldehyde => cis-3-Chloroacrylic acid. cis-3-Chloroallyl aldehyde + H2O <=> cis-3-Chloroacrylic acid + 2 H+ (R05238, EC 1.2.1.3). Catalysed by aldehyde dehydrogenase (NAD+): RBU61_00395.
